# Valine, leucine and isoleucine degradation - Ictidomys tridecemlineatus (thirteen-lined ground squirrel)
KEGG pathway iti00280
Organism: Ictidomys tridecemlineatus (thirteen-lined ground squirrel) (Eukaryotes > Animals > Mammals > Rodents)
Derived from the reference map by orthology, which does not show that the pathway is active here.
Class: Metabolism > Amino acid metabolism

Leucine degradation, leucine => acetoacetate + acetyl-CoA (module M00036, complete in this genome)
1) L-Leucine <=> 4-Methyl-2-oxopentanoate. L-Leucine + 2-Oxoglutarate <=> 4-Methyl-2-oxopentanoate + L-Glutamate (R01090, EC 2.6.1.42). Catalysed by branched-chain amino acid aminotransferase: Bcat1 (101965742), 101971073, Bcat2 (101975915).
2) 4-Methyl-2-oxopentanoate + Enzyme N6-(lipoyl)lysine => [Dihydrolipoyllysine-residue (2-methylpropanoyl)transferase] S-(3-methylbutanoyl)dihydrolipoyllysine. 4-Methyl-2-oxopentanoate + Thiamin diphosphate <=> 3-Methyl-1-hydroxybutyl-ThPP + CO2 (R07601, EC 1.2.4.4). Catalysed by 2-oxoisovalerate dehydrogenase E1 component subunit alpha: Bckdha (101971149); 2-oxoisovalerate dehydrogenase E1 component subunit beta: Bckdhb (101976257). Then: 3-Methyl-1-hydroxybutyl-ThPP + Enzyme N6-(lipoyl)lysine <=> [Dihydrolipoyllysine-residue (2-methylpropanoyl)transferase] S-(3-methylbutanoyl)dihydrolipoyllysine + Thiamin diphosphate (R07602, EC 1.2.4.4). Catalysed by 2-oxoisovalerate dehydrogenase E1 component subunit alpha: Bckdha; 2-oxoisovalerate dehydrogenase E1 component subunit beta: Bckdhb.
3) [Dihydrolipoyllysine-residue (2-methylpropanoyl)transferase] S-(3-methylbutanoyl)dihydrolipoyllysine => 3-Methylbutanoyl-CoA + Enzyme N6-(dihydrolipoyl)lysine. 3-Methylbutanoyl-CoA + Enzyme N6-(dihydrolipoyl)lysine <=> CoA + [Dihydrolipoyllysine-residue (2-methylpropanoyl)transferase] S-(3-methylbutanoyl)dihydrolipoyllysine (R04097, EC 2.3.1.168). Catalysed by 2-oxoisovalerate dehydrogenase E2 component (dihydrolipoyl transacylase): Dbt (101968492).
4) Enzyme N6-(dihydrolipoyl)lysine => Enzyme N6-(lipoyl)lysine. Enzyme N6-(dihydrolipoyl)lysine + NAD+ <=> Enzyme N6-(lipoyl)lysine + NADH + H+ (R07618, EC 1.8.1.4). Catalysed by dihydrolipoyl dehydrogenase: Dld (101975557).
5) From the product of step 3: 3-Methylbutanoyl-CoA => 3-Methylcrotonyl-CoA. 3-Methylbutanoyl-CoA + FAD <=> 3-Methylcrotonyl-CoA + FADH2 (R04095, EC 1.3.8.7). Catalysed by acyl-CoA dehydrogenase: Acadm (101958209).
6) 3-Methylcrotonyl-CoA => 3-Methylglutaconyl-CoA. ATP + 3-Methylcrotonyl-CoA + HCO3- <=> ADP + Orthophosphate + 3-Methylglutaconyl-CoA (R04138, EC 6.4.1.4). Catalysed by 3-methylcrotonyl-CoA carboxylase alpha subunit: Mccc1 (101968928); 3-methylcrotonyl-CoA carboxylase beta subunit: Mccc2 (101965547).
7) 3-Methylglutaconyl-CoA <=> (S)-3-Hydroxy-3-methylglutaryl-CoA. (S)-3-Hydroxy-3-methylglutaryl-CoA <=> 3-Methylglutaconyl-CoA + H2O (R02085, EC 4.2.1.18). Catalysed by methylglutaconyl-CoA hydratase: Auh (101975186).
8) (S)-3-Hydroxy-3-methylglutaryl-CoA => Acetoacetate. (S)-3-Hydroxy-3-methylglutaryl-CoA <=> Acetyl-CoA + Acetoacetate (R01360, EC 4.1.3.4). Catalysed by hydroxymethylglutaryl-CoA lyase: Hmgcl (101968282), Hmgcll1 (101978345).

Propanoyl-CoA metabolism, propanoyl-CoA => succinyl-CoA (module M00741, complete in this genome)
1) Propanoyl-CoA => (S)-Methylmalonyl-CoA. ATP + Propanoyl-CoA + HCO3- <=> ADP + Orthophosphate + (S)-Methylmalonyl-CoA (R01859, EC 6.4.1.3). Catalysed by propionyl-CoA carboxylase alpha subunit: Pcca (101958054); propionyl-CoA carboxylase beta subunit: Pccb (101975980).
2) (S)-Methylmalonyl-CoA <=> (R)-Methylmalonyl-CoA. (R)-Methylmalonyl-CoA <=> (S)-Methylmalonyl-CoA (R02765, EC 5.1.99.1). Catalysed by methylmalonyl-CoA/ethylmalonyl-CoA epimerase: Mcee (101976966).
3) (R)-Methylmalonyl-CoA <=> Succinyl-CoA (R00833, EC 5.4.99.2). Catalysed by methylmalonyl-CoA mutase: Mmut (101967622).

Further reactions
3-Methyl-2-oxobutanoic acid + Thiamin diphosphate => 2-Methyl-1-hydroxypropyl-ThPP. 3-Methyl-2-oxobutanoic acid + Thiamin diphosphate <=> 2-Methyl-1-hydroxypropyl-ThPP + CO2 (R07599, EC 1.2.4.4). Catalysed by 2-oxoisovalerate dehydrogenase E1 component subunit alpha: Bckdha; 2-oxoisovalerate dehydrogenase E1 component subunit beta: Bckdhb.
2-Methyl-1-hydroxypropyl-ThPP + Enzyme N6-(lipoyl)lysine <=> [Dihydrolipoyllysine-residue (2-methylpropanoyl)transferase] S-(2-methylpropanoyl)dihydrolipoyllysine + Thiamin diphosphate (R07600, EC 1.2.4.4). Catalysed by 2-oxoisovalerate dehydrogenase E1 component subunit alpha: Bckdha; 2-oxoisovalerate dehydrogenase E1 component subunit beta: Bckdhb.
(S)-3-Methyl-2-oxopentanoic acid + Thiamin diphosphate => 2-Methyl-1-hydroxybutyl-ThPP. (S)-3-Methyl-2-oxopentanoic acid + Thiamin diphosphate <=> 2-Methyl-1-hydroxybutyl-ThPP + CO2 (R07603, EC 1.2.4.4). Catalysed by 2-oxoisovalerate dehydrogenase E1 component subunit alpha: Bckdha; 2-oxoisovalerate dehydrogenase E1 component subunit beta: Bckdhb.
Enzyme N6-(lipoyl)lysine + 2-Methyl-1-hydroxybutyl-ThPP => [Dihydrolipoyllysine-residue (2-methylpropanoyl)transferase] S-(2-methylbutanoyl)dihydrolipoyllysine + Thiamin diphosphate. 2-Methyl-1-hydroxybutyl-ThPP + Enzyme N6-(lipoyl)lysine <=> [Dihydrolipoyllysine-residue (2-methylpropanoyl)transferase] S-(2-methylbutanoyl)dihydrolipoyllysine + Thiamin diphosphate (R07604, EC 1.2.4.4). Catalysed by 2-oxoisovalerate dehydrogenase E1 component subunit alpha: Bckdha; 2-oxoisovalerate dehydrogenase E1 component subunit beta: Bckdhb.
[Dihydrolipoyllysine-residue (2-methylpropanoyl)transferase] S-(2-methylbutanoyl)dihydrolipoyllysine => (S)-2-Methylbutanoyl-CoA + Enzyme N6-(dihydrolipoyl)lysine. (S)-2-Methylbutanoyl-CoA + Enzyme N6-(dihydrolipoyl)lysine <=> CoA + [Dihydrolipoyllysine-residue (2-methylpropanoyl)transferase] S-(2-methylbutanoyl)dihydrolipoyllysine (R03174, EC 2.3.1.168). Catalysed by 2-oxoisovalerate dehydrogenase E2 component (dihydrolipoyl transacylase): Dbt.
(S)-2-Methylbutanoyl-CoA => 2-Methylbut-2-enoyl-CoA. (S)-2-Methylbutanoyl-CoA + Acceptor <=> 2-Methylbut-2-enoyl-CoA + Reduced acceptor (R03172, EC 1.3.8.1, 1.3.8.5, 1.3.8.7). Catalysed by butyryl-CoA dehydrogenase: Acads (101975440); acyl-CoA dehydrogenase: Acadm; short-chain 2-methylacyl-CoA dehydrogenase: Acadsb (101959122).
2-Methylbut-2-enoyl-CoA => (2S,3S)-3-Hydroxy-2-methylbutanoyl-CoA. (2S,3S)-3-Hydroxy-2-methylbutanoyl-CoA <=> 2-Methylbut-2-enoyl-CoA + H2O (R04204, EC 4.2.1.17). Catalysed by enoyl-CoA hydratase: Echs1 (101972182); enoyl-CoA hydratase / 3-hydroxyacyl-CoA dehydrogenase / 3,2-trans-enoyl-CoA isomerase: 101954746; enoyl-CoA hydratase / long-chain 3-hydroxyacyl-CoA dehydrogenase: Hadha (101955476).
(2S,3S)-3-Hydroxy-2-methylbutanoyl-CoA <=> 2-Methylacetoacetyl-CoA. (2S,3S)-3-Hydroxy-2-methylbutanoyl-CoA + NAD+ <=> 2-Methylacetoacetyl-CoA + NADH + H+ (R04203, EC 1.1.1.178, 1.1.1.35). Catalysed by 3-hydroxyacyl-CoA dehydrogenase: Hadh (101972637); enoyl-CoA hydratase / 3-hydroxyacyl-CoA dehydrogenase / 3,2-trans-enoyl-CoA isomerase: 101954746; 3-hydroxyacyl-CoA dehydrogenase / 3-hydroxy-2-methylbutyryl-CoA dehydrogenase: Hsd17b10 (101970603).
2-Methylacetoacetyl-CoA => Propanoyl-CoA + Acetyl-CoA. Propanoyl-CoA + Acetyl-CoA <=> CoA + 2-Methylacetoacetyl-CoA (R00927, EC 2.3.1.16). Catalysed by acetyl-CoA acyltransferase 2: Acaa2 (101965134); acetyl-CoA acyltransferase: Hadhb (101955769); acetyl-CoA acyltransferase 1: 101972042, 101973579.
Acetyl-CoA <=> Acetoacetyl-CoA. 2 Acetyl-CoA <=> CoA + Acetoacetyl-CoA (R00238, EC 2.3.1.16, 2.3.1.9). Catalysed by acetyl-CoA C-acetyltransferase: Acat2 (101964363), Acat1 (101975044); acetyl-CoA acyltransferase 2: Acaa2; acetyl-CoA acyltransferase: Hadhb; acetyl-CoA acyltransferase 1: 101972042, 101973579.
Acetyl-CoA + Acetoacetyl-CoA => (S)-3-Hydroxy-3-methylglutaryl-CoA. (S)-3-Hydroxy-3-methylglutaryl-CoA + CoA <=> Acetyl-CoA + H2O + Acetoacetyl-CoA (R01978, EC 2.3.3.10). Catalysed by hydroxymethylglutaryl-CoA synthase: Hmgcs2 (101961465), Hmgcs1 (101969840).
[Dihydrolipoyllysine-residue (2-methylpropanoyl)transferase] S-(2-methylpropanoyl)dihydrolipoyllysine => 2-Methylpropanoyl-CoA + Enzyme N6-(dihydrolipoyl)lysine. 2-Methylpropanoyl-CoA + Enzyme N6-(dihydrolipoyl)lysine <=> CoA + [Dihydrolipoyllysine-residue (2-methylpropanoyl)transferase] S-(2-methylpropanoyl)dihydrolipoyllysine (R02662, EC 2.3.1.168). Catalysed by 2-oxoisovalerate dehydrogenase E2 component (dihydrolipoyl transacylase): Dbt.
2-Methylpropanoyl-CoA => 2-Methylprop-2-enoyl-CoA. 2-Methylpropanoyl-CoA + Acceptor <=> 2-Methylprop-2-enoyl-CoA + Reduced acceptor (R02661, EC 1.3.8.1, 1.3.8.5, 1.3.8.7, 1.3.99.-). Catalysed by butyryl-CoA dehydrogenase: Acads; acyl-CoA dehydrogenase: Acadm; short-chain 2-methylacyl-CoA dehydrogenase: Acadsb; isobutyryl-CoA dehydrogenase: Acad8 (101974601).
2-Methylprop-2-enoyl-CoA => (S)-3-Hydroxyisobutyryl-CoA. 2-Methylprop-2-enoyl-CoA + H2O <=> (S)-3-Hydroxyisobutyryl-CoA (R04224, EC 4.2.1.17). Catalysed by enoyl-CoA hydratase: Echs1; enoyl-CoA hydratase / 3-hydroxyacyl-CoA dehydrogenase / 3,2-trans-enoyl-CoA isomerase: 101954746; enoyl-CoA hydratase / long-chain 3-hydroxyacyl-CoA dehydrogenase: Hadha.
(S)-3-Hydroxyisobutyryl-CoA => (S)-3-Hydroxyisobutyrate. (S)-3-Hydroxyisobutyryl-CoA + H2O <=> CoA + (S)-3-Hydroxyisobutyrate (R05064, EC 3.1.2.4). Catalysed by 3-hydroxyisobutyryl-CoA hydrolase: Hibch (101955292).
(S)-3-Hydroxyisobutyrate <=> (S)-Methylmalonate semialdehyde. (S)-3-Hydroxyisobutyrate + NAD+ <=> (S)-Methylmalonate semialdehyde + NADH + H+ (R05066, EC 1.1.1.31). Catalysed by 3-hydroxyisobutyrate dehydrogenase: 101962064, Hibadh (101973404).
(S)-Methylmalonate semialdehyde => Methylmalonate. (S)-Methylmalonate semialdehyde + NAD+ + H2O <=> Methylmalonate + NADH + H+ (R03869, EC 1.2.1.3). Catalysed by aldehyde dehydrogenase (NAD+): Aldh16a1 (101958611), Aldh1b1 (101967100), Aldh3a2 (101967645), Aldh2 (101968053); aldehyde dehydrogenase family 9 member A1: Aldh9a1 (101956916); aldehyde dehydrogenase family 7 member A1: Aldh7a1 (101965063).
Methylmalonate => (R)-Methylmalonyl-CoA. Methylmalonate + CoA + ATP <=> (R)-Methylmalonyl-CoA + AMP + Diphosphate (R03383, EC 6.2.1.-). Catalysed by malonyl-CoA/methylmalonyl-CoA synthetase: Acsf3 (101965072).
(S)-Methylmalonate semialdehyde => Methylmalonate. Methylmalonate + Hydrogen peroxide <=> (S)-Methylmalonate semialdehyde + Oxygen + H2O (R03871, EC 1.2.3.1). Catalysed by aldehyde oxidase: 101965594, 101973702, Aox1 (101974163).
3-Methylcrotonyl-CoA <=> 3-Hydroxyisovaleryl-CoA. 3-Hydroxyisovaleryl-CoA <=> 3-Methylcrotonyl-CoA + H2O (R04137, EC 4.2.1.17). Catalysed by enoyl-CoA hydratase: Echs1; enoyl-CoA hydratase / 3-hydroxyacyl-CoA dehydrogenase / 3,2-trans-enoyl-CoA isomerase: 101954746; enoyl-CoA hydratase / long-chain 3-hydroxyacyl-CoA dehydrogenase: Hadha.
Acetoacetate <=> Acetoacetyl-CoA. Succinyl-CoA + Acetoacetate <=> Succinate + Acetoacetyl-CoA (R00410, EC 2.8.3.5). Catalysed by 3-oxoacid CoA-transferase: Oxct1 (101956852), 101960663.
Acetoacetate => Acetoacetyl-CoA. ATP + Acetoacetate + CoA <=> AMP + Diphosphate + Acetoacetyl-CoA (R01357, EC 6.2.1.16). Catalysed by acetoacetyl-CoA synthetase: Aacs (101969885).
L-Valine <=> 3-Methyl-2-oxobutanoic acid. L-Valine + 2-Oxoglutarate <=> 3-Methyl-2-oxobutanoic acid + L-Glutamate (R01214, EC 2.6.1.42). Catalysed by branched-chain amino acid aminotransferase: Bcat1, 101971073, Bcat2.
(R)-3-Amino-2-methylpropanoate <=> 2-Methyl-3-oxopropanoate. (R)-3-Amino-2-methylpropanoate + Pyruvate <=> 2-Methyl-3-oxopropanoate + L-Alanine (R02050, EC 2.6.1.40). Catalysed by alanine-glyoxylate transaminase / (R)-3-amino-2-methylpropionate-pyruvate transaminase: Agxt2 (101963999).
2-Methyl-3-oxopropanoate => Propanoyl-CoA. 2-Methyl-3-oxopropanoate + CoA + NAD+ <=> Propanoyl-CoA + CO2 + NADH + H+ (R00922, EC 1.2.1.27). Catalysed by malonate-semialdehyde dehydrogenase (acetylating) / methylmalonate-semialdehyde dehydrogenase: Aldh6a1 (101977987).
L-Isoleucine => (S)-3-Methyl-2-oxopentanoic acid. L-Isoleucine + H2O + Oxygen <=> (S)-3-Methyl-2-oxopentanoic acid + Ammonia + Hydrogen peroxide (R02197, EC 1.4.3.2). Catalysed by L-amino-acid oxidase: Il4i1 (101957942), 101974333, 101978314, 120885622.
L-Isoleucine <=> (S)-3-Methyl-2-oxopentanoic acid. L-Isoleucine + 2-Oxoglutarate <=> (S)-3-Methyl-2-oxopentanoic acid + L-Glutamate (R02199, EC 2.6.1.42). Catalysed by branched-chain amino acid aminotransferase: Bcat1, 101971073, Bcat2.
L-3-Aminoisobutanoate <=> (S)-Methylmalonate semialdehyde. L-3-Aminoisobutanoate + 2-Oxoglutarate <=> (S)-Methylmalonate semialdehyde + L-Glutamate (R04188, EC 2.6.1.22). Catalysed by 4-aminobutyrate aminotransferase / (S)-3-amino-2-methylpropionate transaminase: Abat (101961719).

Modules complete in this genome
Leucine degradation, leucine => acetoacetate + acetyl-CoA (M00036)
Propanoyl-CoA metabolism, propanoyl-CoA => succinyl-CoA (M00741)
